Organism: Pseudoalteromonas arctica. Proteins placed by automatic annotation (unreviewed entries).

Sub-pathway: UDP-alpha-D-glucuronate from UDP-alpha-D-glucose
Step 1 of 1: UDP-glucose 6-dehydrogenase (EC 1.1.1.22). Genes: HHO47_18885 (A0A7Y0HCN8)
  UDP-alpha-D-glucose + 2 NAD(+) + H2O = UDP-alpha-D-glucuronate + 2 NADH + 3 H(+) [RHEA:23596]

Pathway: UDP-alpha-D-glucuronate biosynthesis (nucleotide-sugar biosynthesis) in Pseudoalteromonas arctica.
